Glyoxylate cycle in Halalkalibacter krulwichiae

Class: Carbohydrate metabolism. Proteins placed by automatic annotation (unreviewed entries).

Sub-pathway: (S)-malate from isocitrate
Step 2 of 2: malate synthase (EC 2.3.3.9). Genes: glcB (BkAM31D_15905, A0A1X9MCT0)
  glyoxylate + acetyl-CoA + H2O = (S)-malate + CoA + H(+) [RHEA:18181]
